EMBL GEMs Sinomonas atrocyanea KCTC 3377: Cofactor and Prosthetic Group Biosynthesis
Organism: Sinomonas atrocyanea KCTC 3377
100 reactions and 92 genes.
The model file names no subsystems; reactions are grouped by the subsystem or pathway that their identifiers have in BiGG, VMH, KEGG or MetaCyc, so a group may be only a fragment of its pathway.

1. 4-aminobenzoate synthase, EC 4.1.3.38
   4-amino-4-deoxychorismate -> 4-Aminobenzoate + H+ + Pyruvate  (cytosol)
   Genes: WP_066500280.1 or WP_084249763.1

2. Dihydropteroate synthase, EC 2.5.1.15
   4-Aminobenzoate + 6-hydroxymethyl-dihydropterin pyrophosphate -> Dihydropteroate + Diphosphate  (cytosol)
   Genes: WP_066494528.1

3. Dihydrofolate synthase, EC 6.3.2.17
   ATP + Dihydropteroate + L-Glutamate -> ADP + 7,8-Dihydrofolate + H+ + Phosphate  (cytosol)
   Genes: WP_084249770.1

4. Dihydrofolate reductase, EC 1.5.1.3
   7,8-Dihydrofolate + H+ + Nicotinamide adenine dinucleotide phosphate - reduced <-> Nicotinamide adenine dinucleotide phosphate + 5,6,7,8-Tetrahydrofolate  (cytosol)
   Genes: WP_066497605.1 or WP_066499661.1

5. 1-deoxy-D-xylulose 5-phosphate synthase, EC 2.2.1.7
   Glyceraldehyde 3-phosphate + H+ + Pyruvate -> CO2 + 1-deoxy-D-xylulose 5-phosphate  (cytosol)
   Genes: WP_066497530.1

6. 1-deoxy-D-xylulose reductoisomerase, EC 1.1.1.267
   1-deoxy-D-xylulose 5-phosphate + H+ + Nicotinamide adenine dinucleotide phosphate - reduced -> 2-C-methyl-D-erythritol 4-phosphate + Nicotinamide adenine dinucleotide phosphate  (cytosol)
   Genes: WP_066497200.1

7. 2-C-methyl-D-erythritol 4-phosphate cytidylyltransferase, EC 2.7.7.60
   2-C-methyl-D-erythritol 4-phosphate + CTP + H+ -> 4-(cytidine 5'-diphospho)-2-C-methyl-D-erythritol + Diphosphate  (cytosol)
   Genes: WP_066495482.1

8. 4-(cytidine 5'-diphospho)-2-C-methyl-D-erythritol kinase, EC 2.7.1.148
   4-(cytidine 5'-diphospho)-2-C-methyl-D-erythritol + ATP -> 2-phospho-4-(cytidine 5'-diphospho)-2-C-methyl-D-erythritol + ADP + H+  (cytosol)
   Genes: WP_066496960.1

9. 2-C-methyl-D-erythritol 2,4-cyclodiphosphate synthase, EC 4.6.1.12
   2-phospho-4-(cytidine 5'-diphospho)-2-C-methyl-D-erythritol -> 2-C-methyl-D-erythritol 2,4-cyclodiphosphate + CMP  (cytosol)
   Genes: WP_066501962.1

10. 2C-methyl-D-erythritol 2,4 cyclodiphosphate dehydratase
   2-C-methyl-D-erythritol 2,4-cyclodiphosphate + Nicotinamide adenine dinucleotide - reduced -> 1-hydroxy-2-methyl-2-(E)-butenyl 4-diphosphate + H2O + Nicotinamide adenine dinucleotide  (cytosol)
   Genes: WP_066497205.1

11. 1-hydroxy-2-methyl-2-(E)-butenyl 4-diphosphate reductase (dmpp), EC 1.17.1.2
   H+ + 1-hydroxy-2-methyl-2-(E)-butenyl 4-diphosphate + Nicotinamide adenine dinucleotide - reduced -> Dimethylallyl diphosphate + H2O + Nicotinamide adenine dinucleotide  (cytosol)
   Genes: WP_066497610.1 or WP_066499046.1

12. Dimethylallyltranstransferase, EC 2.5.1.1
   Dimethylallyl diphosphate + Isopentenyl diphosphate -> Geranyl diphosphate + Diphosphate  (cytosol)
   Genes: WP_066494256.1 or WP_066499835.1

13. Geranyltranstransferase, EC 2.5.1.10
   Geranyl diphosphate + Isopentenyl diphosphate -> Farnesyl diphosphate + Diphosphate  (cytosol)
   Genes: WP_066496911.1 or WP_066499835.1

14. Octaprenyl pyrophosphate synthase, EC 2.5.1.90
   Farnesyl diphosphate + 5 Isopentenyl diphosphate -> All-trans-Octaprenyl diphosphate + 5 Diphosphate  (cytosol)
   Genes: WP_066499835.1

15. 1,4-dihydroxy-2-naphthoate octaprenyltransferase
   1,4-Dihydroxy-2-naphthoate + All-trans-Octaprenyl diphosphate -> 2-Demethylmenaquinone 8 + CO2 + H+ + Diphosphate  (cytosol)
   Genes: WP_066499986.1

16. S-adenosylmethione:2-demethylmenaquinone methyltransferase
   2-Demethylmenaquinone 8 + S-Adenosyl-L-methionine -> S-Adenosyl-L-homocysteine + H+ + Menaquinone 8  (cytosol)
   Genes: WP_066500274.1

17. L-aspartate oxidase
   L-Aspartate + Menaquinone 8 -> H+ + Iminoaspartate + Menaquinol 8  (cytosol)
   Genes: WP_084249487.1

18. Quinolinate synthase, EC 2.5.1.72
   Dihydroxyacetone phosphate + Iminoaspartate -> 2 H2O + Phosphate + Quinolinate  (cytosol)
   Genes: WP_066498409.1

19. Nicotinate-nucleotide diphosphorylase (carboxylating), EC 2.4.2.19
   2 H+ + 5-Phospho-alpha-D-ribose 1-diphosphate + Quinolinate -> CO2 + Nicotinate D-ribonucleotide + Diphosphate  (cytosol)

20. Isopentenyl-diphosphate D-isomerase, EC 5.3.3.2
   Isopentenyl diphosphate <-> Dimethylallyl diphosphate  (cytosol)
   Genes: WP_066494491.1

21. 1-hydroxy-2-methyl-2-(E)-butenyl 4-diphosphate reductase (ipdp), EC 1.17.1.2
   H+ + 1-hydroxy-2-methyl-2-(E)-butenyl 4-diphosphate + Nicotinamide adenine dinucleotide - reduced -> H2O + Isopentenyl diphosphate + Nicotinamide adenine dinucleotide  (cytosol)
   Genes: WP_066497610.1 or WP_066499046.1

22. Thiazole phosphate synthesis
   ATP + L-Cysteine + 1-deoxy-D-xylulose 5-phosphate + L-Tyrosine -> 4-Methyl-5-(2-phosphoethyl)-thiazole + L-Alanine + AMP + CO2 + H+ + H2O + Diphosphate + 4-Hydroxy-benzyl alcohol  (cytosol)
   Genes: WP_066498934.1 or WP_066498940.1

23. Thiamine-phosphate diphosphorylase, EC 2.5.1.3
   2-Methyl-4-amino-5-hydroxymethylpyrimidine diphosphate + 4-Methyl-5-(2-phosphoethyl)-thiazole + H+ -> Diphosphate + Thiamin monophosphate  (cytosol)
   Genes: WP_066498942.1

24. Thiamine-phosphate kinase, EC 2.7.4.16
   ATP + Thiamin monophosphate -> ADP + Thiamine diphosphate  (cytosol)
   Genes: WP_066498314.1

25. 2-oxoglutarate decarboxylase, EC 4.1.1.71
   2-Oxoglutarate + H+ + Thiamine diphosphate -> CO2 + Succinate semialdehyde-thiamin diphosphate anion  (cytosol)
   Genes: WP_066499847.1

26. 2-succinyl-6-hydroxy-2,4-cyclohexadiene 1-carboxylate synthase
   Isochorismate + Succinate semialdehyde-thiamin diphosphate anion -> 2-Succinyl-6-hydroxy-2,4-cyclohexadiene-1-carboxylate + Pyruvate + Thiamine diphosphate  (cytosol)
   Genes: WP_066499847.1

27. O-succinylbenzoate-CoA synthase, EC 4.2.1.113
   2-Succinyl-6-hydroxy-2,4-cyclohexadiene-1-carboxylate -> H2O + O-Succinylbenzoate  (cytosol)
   Genes: WP_084249794.1

28. O-succinylbenzoate-CoA ligase, EC 6.2.1.26
   ATP + Coenzyme A + O-Succinylbenzoate -> AMP + Diphosphate + O-Succinylbenzoyl-CoA  (cytosol)
   Genes: WP_066499980.1

29. Naphthoate synthase, EC 4.1.3.36
   O-Succinylbenzoyl-CoA -> Coenzyme A + 1,4-Dihydroxy-2-naphthoate  (cytosol)
   Genes: WP_066499977.1

30. S-adenosylmethione:2-demthylmenaquinole methyltransferase (menaquinone 8), EC 2.1.1.163
   2-Demethylmenaquinol 8 + S-Adenosyl-L-methionine -> S-Adenosyl-L-homocysteine + H+ + Menaquinol 8  (cytosol)
   Genes: WP_066500274.1

31. 4-amino-2-methyl-5-phosphomethylpyrimidine synthetase
   5-amino-1-(5-phospho-D-ribosyl)imidazole + H2O -> 4-Amino-2-methyl-5-phosphomethylpyrimidine + 2 Formate + 4 H+  (cytosol)
   Genes: WP_066498278.1

32. Phosphomethylpyrimidine kinase, EC 2.7.4.7
   4-Amino-2-methyl-5-phosphomethylpyrimidine + ATP -> 2-Methyl-4-amino-5-hydroxymethylpyrimidine diphosphate + ADP  (cytosol)
   Genes: WP_066498169.1

33. 4-amino-2-methyl-5-phosphomethylpyrimidine synthetase
   5-amino-1-(5-phospho-D-ribosyl)imidazole + H2O + Nicotinamide adenine dinucleotide -> 4-Amino-2-methyl-5-phosphomethylpyrimidine + 2 Formate + 3 H+ + Nicotinamide adenine dinucleotide - reduced  (cytosol)
   Genes: WP_066498278.1

34. Aspartate 1-decarboxylase, EC 4.1.1.15
   L-Aspartate + H+ -> Beta-Alanine + CO2  (cytosol)
   Genes: WP_066500596.1

35. Pantothenate synthase, EC 6.3.2.1
   Beta-Alanine + ATP + (R)-Pantoate -> AMP + H+ + (R)-Pantothenate + Diphosphate  (cytosol)
   Genes: WP_066494539.1

36. Pantothenate kinase, EC 2.7.1.33
   ATP + (R)-Pantothenate -> D-4'-Phosphopantothenate + ADP + H+  (cytosol)
   Genes: WP_066499384.1

37. Phosphopantothenate-cysteine ligase, EC 6.3.2.5
   D-4'-Phosphopantothenate + CTP + L-Cysteine -> N-((R)-4-Phosphopantothenoyl)-L-cysteine + CMP + H+ + Diphosphate  (cytosol)
   Genes: WP_066497901.1

38. Phosphopantothenoylcysteine decarboxylase, EC 4.1.1.36
   N-((R)-4-Phosphopantothenoyl)-L-cysteine + H+ -> CO2 + Pantetheine 4'-phosphate  (cytosol)
   Genes: WP_066497901.1

39. Pantetheine-phosphate adenylyltransferase, EC 2.7.7.3
   ATP + H+ + Pantetheine 4'-phosphate -> Dephospho-CoA + Diphosphate  (cytosol)
   Genes: WP_066498299.1

40. Dephospho-CoA kinase, EC 2.7.1.24
   ATP + Dephospho-CoA -> ADP + Coenzyme A + H+  (cytosol)
   Genes: WP_066497613.1

41. L-aspartate oxidase
   L-Aspartate + Ubiquinone-8 -> H+ + Iminoaspartate + Ubiquinol-8  (cytosol)
   Genes: WP_084249487.1

42. L-aspartate oxidase, EC 1.5.99
   L-Aspartate + Fumarate -> H+ + Iminoaspartate + Succinate  (cytosol)
   Genes: WP_084249487.1

43. L-aspartate oxidase, EC 1.4.3.16
   L-Aspartate + O2 -> H+ + Hydrogen peroxide + Iminoaspartate  (cytosol)
   Genes: WP_084249487.1

44. 3,4-Dihydroxy-2-butanone-4-phosphate synthase, EC 4.1.99.12
   D-Ribulose 5-phosphate -> 3,4-dihydroxy-2-butanone 4-phosphate + Formate + H+  (cytosol)
   Genes: WP_066497575.1 or WP_066497576.1 or WP_066501026.1

45. Riboflavin synthase, EC 2.5.1.78
   4-(1-D-Ribitylamino)-5-aminouracil + 3,4-dihydroxy-2-butanone 4-phosphate -> 6,7-Dimethyl-8-(1-D-ribityl)lumazine + 2 H2O + Phosphate  (cytosol)
   Genes: WP_066497574.1 and WP_066497577.1

46. Riboflavin synthase, EC 2.5.1.9
   2 6,7-Dimethyl-8-(1-D-ribityl)lumazine -> 4-(1-D-Ribitylamino)-5-aminouracil + Riboflavin  (cytosol)
   Genes: WP_066497574.1 and WP_066497577.1

47. Riboflavin kinase, EC 2.7.1.26
   ATP + Riboflavin -> ADP + FMN + H+  (cytosol)
   Genes: WP_066497232.1 or WP_066497739.1

48. FMN adenylyltransferase, EC 2.7.7.2
   ATP + FMN + H+ -> Flavin adenine dinucleotide oxidized + Diphosphate  (cytosol)
   Genes: WP_066497232.1

49. GDP diphosphokinase, EC 2.7.6.5
   ATP + GDP -> AMP + H+ + Guanosine 3',5'-bis(diphosphate)  (cytosol)

50. Guanosine-3',5'-bis(diphosphate) 3'-diphosphatase, EC 3.1.7.2
   H2O + Guanosine 3',5'-bis(diphosphate) -> GDP + Diphosphate  (cytosol)
   Genes: WP_084249371.1

51. Glutathione oxidoreductase, EC 1.8.1.7
   Oxidized glutathione + H+ + Nicotinamide adenine dinucleotide phosphate - reduced <-> 2 Reduced glutathione + Nicotinamide adenine dinucleotide phosphate  (cytosol)

52. Glutathione hydralase (periplasmic), EC 3.4.19, 3.4.19.13
   Reduced glutathione + H2O -> Cys-Gly + L-Glutamate  (periplasm)
   Genes: WP_066497354.1

53. GTP cyclohydrolase I, EC 3.5.4.16
   GTP + H2O -> 2-Amino-4-hydroxy-6-(erythro-1,2,3-trihydroxypropyl)dihydropteridine triphosphate + Formate + H+  (cytosol)
   Genes: WP_066494527.1

54. Dihydroneopterin triphosphate pyrophosphatase, EC 3.6.1.67
   2-Amino-4-hydroxy-6-(erythro-1,2,3-trihydroxypropyl)dihydropteridine triphosphate + H2O -> Dihydroneopterin monophosphate + H+ + Diphosphate  (cytosol)
   Genes: WP_066496921.1 or WP_066497343.1 or WP_066497670.1 or WP_066502246.1

55. Dihydroneopterin monophosphate dephosphorylase, EC 3.6.1.-
   Dihydroneopterin monophosphate + H2O -> Dihydroneopterin + Phosphate  (cytosol)
   Genes: WP_066497344.1 or WP_066497670.1

56. Dihydroneopterin aldolase reversible, EC 4.1.2.25
   Dihydroneopterin <-> 6-hydroxymethyl dihydropterin + Glycolaldehyde  (cytosol)
   Genes: WP_066494530.1

57. 6-hydroxymethyl-dihydropterin pyrophosphokinase, EC 2.7.6.3
   6-hydroxymethyl dihydropterin + ATP -> 6-hydroxymethyl-dihydropterin pyrophosphate + AMP + H+  (cytosol)
   Genes: WP_066494531.1

58. GTP cyclohydrolase II (25drapp), EC 3.5.4.25
   GTP + 3 H2O -> 2,5-Diamino-6-(ribosylamino)-4-(3H)-pyrimidinone 5'-phosphate + Formate + 2 H+ + Diphosphate  (cytosol)
   Genes: WP_066497575.1

59. Diaminohydroxyphosphoribosylaminopryrimidine deaminase (25drapp), EC 3.5.4.26
   2,5-Diamino-6-(ribosylamino)-4-(3H)-pyrimidinone 5'-phosphate + H+ + H2O -> 5-Amino-6-(5'-phosphoribosylamino)uracil + Ammonium  (cytosol)
   Genes: WP_066497573.1

60. 5-amino-6-(5-phosphoribosylamino)uracil reductase, EC 1.1.1.193
   5-Amino-6-(5'-phosphoribosylamino)uracil + H+ + Nicotinamide adenine dinucleotide phosphate - reduced -> 5-Amino-6-(5'-phosphoribitylamino)uracil + Nicotinamide adenine dinucleotide phosphate  (cytosol)

61. Pyrimidine phosphatase, EC 3.1.3.-
   5-Amino-6-(5'-phosphoribitylamino)uracil + H2O -> 4-(1-D-Ribitylamino)-5-aminouracil + Phosphate  (cytosol)

62. GTP diphosphokinase, EC 2.7.6.5
   ATP + GTP -> AMP + Guanosine 3'-diphosphate 5'-triphosphate + H+  (cytosol)
   Genes: WP_084249452.1

63. Guanosine 3'-diphosphate 5'-triphosphate 3'-diphosphatase, EC 3.1.7.2
   Guanosine 3'-diphosphate 5'-triphosphate + H2O -> GTP + Diphosphate  (cytosol)
   Genes: WP_084249371.1

64. Hydroxymethylpyrimidine kinase (ATP), EC 2.7.1.49
   4-Amino-5-hydroxymethyl-2-methylpyrimidine + ATP -> 4-Amino-2-methyl-5-phosphomethylpyrimidine + ADP + H+  (cytosol)
   Genes: WP_066498169.1

65. Isochorismate synthase, EC 5.4.4.2
   Chorismate <-> Isochorismate  (cytosol)
   Genes: WP_066499843.1

66. Isochorismatase, EC 3.3.2.1
   H2O + Isochorismate -> 2,3-Dihydro-2,3-dihydroxybenzoate + Pyruvate  (cytosol)
   Genes: WP_066498003.1

67. 2,3-dihydro-2,3-dihydroxybenzoate dehydrogenase, EC 1.3.1.28
   2,3-Dihydro-2,3-dihydroxybenzoate + Nicotinamide adenine dinucleotide <-> 2,3-Dihydroxybenzoate + H+ + Nicotinamide adenine dinucleotide - reduced  (cytosol)
   Genes: WP_066494250.1 or WP_066496595.1 or WP_066498035.1

68. 2,3-dihydroxybenzoate adenylate synthase, EC 2.7.7.58
   2,3-Dihydroxybenzoate + ATP + H+ -> (2,3-Dihydroxybenzoyl)adenylate + Diphosphate  (cytosol)

69. Enterochelin synthase
   3 (2,3-Dihydroxybenzoyl)adenylate + 3 L-seryl-AMP -> 6 AMP + Enterochelin + 9 H+  (cytosol)
   Genes: WP_066502981.1

70. 2,3-dihydroxybenzoate adenylate synthase, EC 2.7.7.58
   2,3-Dihydroxybenzoate + ATP -> (2,3-Dihydroxybenzoyl)adenylate + Diphosphate  (cytosol)

71. 3-methyl-2-oxobutanoate hydroxymethyltransferase, EC 2.1.2.11
   3-Methyl-2-oxobutanoate + H2O + 5,10-Methylenetetrahydrofolate -> 2-Dehydropantoate + 5,6,7,8-Tetrahydrofolate  (cytosol)
   Genes: WP_066497451.1

72. 2-dehydropantoate 2-reductase, EC 1.1.1.169
   2-Dehydropantoate + H+ + Nicotinamide adenine dinucleotide phosphate - reduced -> Nicotinamide adenine dinucleotide phosphate + (R)-Pantoate  (cytosol)
   Genes: WP_066498360.1 or WP_066499766.1

73. NAD diphosphatase, EC 3.6.1.9
   H2O + Nicotinamide adenine dinucleotide -> AMP + 2 H+ + NMN  (cytosol)
   Genes: WP_066497085.1 or WP_066498474.1 or WP_084249515.1

74. NMN nucleosidase, EC 3.2.2.14
   H2O + NMN -> H+ + Nicotinamide + Alpha-D-Ribose 5-phosphate  (cytosol)

75. Nicotinamidase, EC 3.5.1.19
   H2O + Nicotinamide -> Nicotinate + Ammonium  (cytosol)
   Genes: WP_066501210.1

76. NAD kinase, EC 2.7.1.23
   ATP + Nicotinamide adenine dinucleotide -> ADP + H+ + Nicotinamide adenine dinucleotide phosphate  (cytosol)
   Genes: WP_066497336.1

77. NAD synthase (nh3), EC 6.3.1.5
   ATP + Deamino-NAD+ + Ammonium -> AMP + H+ + Nicotinamide adenine dinucleotide + Diphosphate  (cytosol)
   Genes: WP_066494726.1

78. Ribosylnicotinamide kinase, EC 2.7.1.22
   ATP + N Ribosylnicotinamide C11H15N2O5 -> ADP + H+ + NMN  (cytosol)
   Genes: WP_066495652.1

79. (L-seryl)adenylate synthase
   ATP + H+ + L-Serine <-> Diphosphate + L-seryl-AMP  (cytosol)
   Genes: WP_066500842.1

80. 4-Hydroxy-L-threonine kinase, EC 2.7.1
   4-Hydroxy-L-threonine + ATP -> ADP + H+ + O-Phospho-4-hydroxy-L-threonine  (cytosol)

81. 4-Hydroxy-L-threonine synthase, EC 4.2.3.1
   H2O + O-Phospho-4-hydroxy-L-threonine -> 4-Hydroxy-L-threonine + Phosphate  (cytosol)
   Genes: WP_066498600.1

82. Coproporphyrinogen oxidase (O2 required), EC 1.3.3.3
   Coproporphyrinogen III + 2 H+ + O2 -> 2 CO2 + 2 H2O + Protoporphyrinogen IX  (cytosol)
   Genes: WP_066497845.1

83. Protoporphyrinogen oxidase (aerobic), EC 1.3.3.4
   1.5 O2 + Protoporphyrinogen IX -> 3 H2O + Protoporphyrin  (cytosol)
   Genes: WP_066496580.1 or WP_066498590.1 or WP_066498905.1

84. Ferrochelatase, EC 4.99.1.1
   Fe2+ + Protoporphyrin -> 2 H+ + Protoheme  (cytosol)
   Genes: WP_066502544.1

85. Protoporphyrinogen oxidase (anaerobic), EC 1.3.3.4
   3 Fumarate + Protoporphyrinogen IX -> Protoporphyrin + 3 Succinate  (cytosol)
   Genes: WP_066496580.1

86. Glutamate-1-semialdehyde aminotransferase, EC 5.4.3.8
   L-Glutamate 1-semialdehyde <-> 5-Amino-4-oxopentanoate  (cytosol)
   Genes: WP_066498889.1

87. Porphobilinogen synthase, EC 4.2.1.24
   2 5-Amino-4-oxopentanoate -> H+ + 2 H2O + Porphobilinogen  (cytosol)
   Genes: WP_066498893.1

88. Hydroxymethylbilane synthase, EC 4.3.1.8
   H2O + 4 Porphobilinogen -> Hydroxymethylbilane + 4 Ammonium  (cytosol)
   Genes: WP_066498897.1

89. Uroporphyrinogen-III synthase, EC 4.2.1.75
   Hydroxymethylbilane -> H2O + Uroporphyrinogen III  (cytosol)
   Genes: WP_066497030.1 or WP_066498895.1

90. Uroporphyrinogen methyltransferase, EC 2.1.1.107
   2 S-Adenosyl-L-methionine + Uroporphyrinogen III -> 2 S-Adenosyl-L-homocysteine + Dihydrosirohydrochlorin + H+  (cytosol)
   Genes: WP_066497030.1 or WP_066499809.1

91. Sirohydrochlorin dehydrogenase (NAD), EC 1.3.1.76
   Dihydrosirohydrochlorin + Nicotinamide adenine dinucleotide -> H+ + Nicotinamide adenine dinucleotide - reduced + Sirohydrochlorin  (cytosol)
   Genes: WP_066497030.1 or WP_066499809.1

92. Sirohydrochlorin ferrochelatase, EC 4.99.1.4
   Fe2+ + Sirohydrochlorin -> 3 H+ + Siroheme  (cytosol)
   Genes: WP_066497030.1 or WP_066499809.1

93. SHCHD3
   Dihydrosirohydrochlorin + Nicotinamide adenine dinucleotide -> H+ + Nicotinamide adenine dinucleotide - reduced + Sirohydrochlorin 2  (cytosol)
   Genes: WP_066499809.1

94. Uroporphyrinogen decarboxylase (uroporphyrinogen III), EC 4.1.1.37
   4 H+ + Uroporphyrinogen III -> 4 CO2 + Coproporphyrinogen III  (cytosol)
   Genes: WP_066498910.1

95. Glutamyl-tRNA reductase, EC 1.2.1.70
   L-Glutamyl-tRNA(Glu) + H+ + Nicotinamide adenine dinucleotide phosphate - reduced -> L-Glutamate 1-semialdehyde + Nicotinamide adenine dinucleotide phosphate + TRNA (Glu)  (cytosol)
   Genes: WP_066498913.1

96. Glutamyl-tRNA synthetase, EC 6.1.1.24
   ATP + L-Glutamate + TRNA (Glu) -> AMP + L-Glutamyl-tRNA(Glu) + Diphosphate  (cytosol)
   Genes: WP_066500712.1

97. Hypothetical enyme, EC 3.1.3.74
   H2O + Pyridoxamine 5'-phosphate -> Phosphate + Pyridoxamine  (cytosol)
   Genes: WP_066494291.1

98. Pyridoxamine kinase, EC 2.7.1.35
   ATP + Pyridoxamine -> ADP + H+ + Pyridoxamine 5'-phosphate  (cytosol)

99. Pyridoxine 5-phosphate phosphatase, EC 3.1.3.74
   H2O + Pyridoxine 5'-phosphate -> Phosphate + Pyridoxine  (cytosol)
   Genes: WP_066494291.1 or WP_066494517.1 or WP_066501792.1

100. Pyridoxine kinase, EC 2.7.1.35
   ATP + Pyridoxine -> ADP + H+ + Pyridoxine 5'-phosphate  (cytosol)

Genes: WP_066498600.1, WP_066500280.1, WP_084249763.1, WP_066500274.1, WP_066498278.1, WP_066500596.1, WP_084249487.1, WP_066496960.1, WP_066497845.1, WP_066497575.1, WP_066497576.1, WP_066501026.1, WP_066494250.1, WP_066496595.1, WP_066498035.1, WP_066497605.1, WP_066499661.1, WP_084249770.1, WP_066499986.1, WP_066494530.1, WP_066497573.1, WP_066494528.1, WP_066494256.1, WP_066499835.1, WP_066497610.1, WP_066499046.1, WP_066497344.1, WP_066497670.1, WP_066496921.1, WP_066497343.1, WP_066502246.1, WP_066497613.1, WP_066498360.1, WP_066499766.1, WP_066497200.1, WP_066497530.1, WP_066502981.1, WP_066502544.1, WP_066497232.1, WP_066498889.1, WP_084249371.1, WP_066498913.1, WP_066500712.1, WP_066496911.1, WP_066497354.1, WP_066494527.1, WP_084249452.1, WP_066498897.1, WP_066498169.1, WP_066494531.1, WP_066494291.1, WP_066499843.1, WP_066498003.1, WP_066494491.1, WP_066497205.1, WP_066501962.1, WP_066495482.1, WP_066497451.1, WP_066497085.1, WP_066498474.1, WP_084249515.1, WP_066497336.1, WP_066494726.1, WP_066501210.1, WP_066499977.1, WP_066499847.1, WP_066494539.1, WP_066494517.1, WP_066501792.1, WP_066499384.1, WP_066498893.1, WP_066497901.1, WP_066496580.1, WP_066498590.1, WP_066498905.1, WP_066498299.1, WP_066498409.1, WP_066497739.1, WP_066497574.1, WP_066497577.1, WP_066495652.1, WP_066500842.1, WP_066497030.1, WP_066499809.1, WP_066499980.1, WP_084249794.1, WP_066498934.1, WP_066498940.1, WP_066498314.1, WP_066498942.1, WP_066498895.1, WP_066498910.1